MapMan bin: Cell cycle organisation > cytokinesis > cell-plate formation > phragmoplastin (DRP1)
Species: Eragrostis curvula
Database: MapMan bin assignment (PLAZA 5.0)
Identifier: 13.4.2.6
Parent bin: Cell cycle organisation > cytokinesis > cell-plate formation

Genes assigned to this bin (6):
EJB05_04901, EJB05_17412, EJB05_23307, EJB05_23331, EJB05_54002, EJB05_57310
